EMBL GEMs Coraliomargarita akajimensis DSM 45221: Fatty acid activation
Organism: Coraliomargarita akajimensis DSM 45221
3 reactions and 1 gene.
The model file names no subsystems; reactions are grouped by the subsystem or pathway that their identifiers have in BiGG, VMH, KEGG or MetaCyc, so a group may be only a fragment of its pathway.

reaction | equation | compartment | EC | gene rule | PMID
Fatty acid  CoA ligase  hexadecanoate | ATP + CoA + Hexadecanoate (n-C16:0) => AMP + Palmitoyl-CoA (n-C16:0CoA) + Diphosphate | cytosol | 6.2.1.3 | WP_013044114.1 | -
Fatty acid  CoA ligase  hexadecenoate | ATP + CoA + Hexadecenoate (n-C16:1) => AMP + Hexadecenoyl-CoA (n-C16:1CoA) + Diphosphate | cytosol | - | WP_013044114.1 | -
Fatty acid  CoA ligase  octadecenoate | ATP + CoA + Octadecenoate (n-C18:1) => AMP + Octadecenoyl-CoA (n-C18:1CoA) + Diphosphate | cytosol | - | WP_013044114.1 | -